Proline biosynthesis in Ferriphaselus amnicola OYT1

Genome GCF_000974685.2 (Betaproteobacteria); 3 of 4 orthologous groups present.

- ProB, Glutamate 5-kinase (COG0263; EC 2.7.2.11): OYT1_RS08485 (WP_062625950.1, 372 aa)
  L-glutamate + ATP = L-glutamyl 5-phosphate + ADP
- ProA, Gamma-glutamyl phosphate reductase (COG0014; EC 1.2.1.41): OYT1_RS11875 (WP_062626622.1, 419 aa)
  L-glutamate 5-semialdehyde + phosphate + NADP(+) = L-glutamyl 5-phosphate + NADPH + H(+)
- ProC, Pyrroline-5-carboxylate reductase (COG0345; EC 1.5.1.2): OYT1_RS01195 (WP_062625720.1, 269 aa)
  (1) L-proline + NAD(+) = (S)-1-pyrroline-5-carboxylate + NADH + 2 H(+). (2) L-proline + NADP(+) = (S)-1-pyrroline-5-carboxylate + NADPH + 2 H(+)
Not found in this genome: OCDMu (COG2423)
